L-serine biosynthesis in Halobacillus aidingensis

Class: Amino-acid biosynthesis. Proteins placed by automatic annotation (unreviewed entries).

Sub-pathway: L-serine from 3-phospho-D-glycerate
Step 1 of 3: phosphoglycerate dehydrogenase (EC 1.1.1.95); 2-oxoglutarate reductase (EC 1.1.1.399). Genes: SAMN05421677_101268 (A0A1H0EPD6)
  (2R)-3-phosphoglycerate + NAD(+) = 3-phosphooxypyruvate + NADH + H(+) [RHEA:12641]
  (R)-2-hydroxyglutarate + NAD(+) = 2-oxoglutarate + NADH + H(+) [RHEA:49612]
